# O-Antigen nucleotide sugar biosynthesis - Kangiella profundi
KEGG pathway kpd00541
Organism: Kangiella profundi (Prokaryotes > Bacteria > other Gammaproteobacteria > Kangiella)
Genes are placed on KEGG's reference pathway by orthology. The organism may not use every step.
Class: Metabolism > Glycan biosynthesis and metabolism

## UDP-ManNAcA biosynthesis, UDP-GlcNAc => UDP-ManNAcA (module M01014, complete in this genome)
1) UDP-N-acetyl-alpha-D-glucosamine <=> UDP-N-acetyl-D-mannosamine (R00420, EC 5.1.3.14). Catalysed by UDP-N-acetylglucosamine 2-epimerase (non-hydrolysing): CW740_04245.
2) UDP-N-acetyl-D-mannosamine => UDP-N-acetyl-D-mannosaminouronate. UDP-N-acetyl-D-mannosamine + 2 NAD+ + H2O <=> UDP-N-acetyl-D-mannosaminouronate + 2 NADH + 2 H+ (R03317, EC 1.1.1.336). Catalysed by UDP-N-acetyl-D-mannosaminuronic acid dehydrogenase: CW740_04250.

## Further reactions
* CDP-4-dehydro-6-deoxy-D-glucose => CDP-4-dehydro-3,6-dideoxy-D-glucose. CDP-4-dehydro-3,6-dideoxy-D-glucose + NAD+ + H2O <=> CDP-4-dehydro-6-deoxy-D-glucose + NADH + H+ (R03391, EC 1.17.1.1). Catalysed by CDP-4-dehydro-6-deoxyglucose reductase, E3: CW740_12170.
* CDP-4-dehydro-6-deoxy-D-glucose => CDP-4-dehydro-3,6-dideoxy-D-glucose. CDP-4-dehydro-3,6-dideoxy-D-glucose + NADP+ + H2O <=> CDP-4-dehydro-6-deoxy-D-glucose + NADPH + H+ (R03392, EC 1.17.1.1). Catalysed by CDP-4-dehydro-6-deoxyglucose reductase, E3: CW740_12170.
* N-Acetyl-alpha-D-glucosamine 1-phosphate => UDP-N-acetyl-alpha-D-glucosamine. UTP + N-Acetyl-alpha-D-glucosamine 1-phosphate <=> Diphosphate + UDP-N-acetyl-alpha-D-glucosamine (R00416, EC 2.7.7.23). Catalysed by bifunctional UDP-N-acetylglucosamine pyrophosphorylase / glucosamine-1-phosphate N-acetyltransferase: glmU (CW740_12310).

## Modules complete in this genome
* CMP-KDO biosynthesis, ribulose-5P => CMP-KDO (M00063)
* UDP-ManNAcA biosynthesis, UDP-GlcNAc => UDP-ManNAcA (M01014)
